# Casp9
Organism: Mus musculus (translated from human by orthology)
Modification: phosphorylation
Evidence: text mining, prediction, high-throughput screens or automatic expansion of pathway diagrams; not curated as such by hand; the effect may be indirect
Protein name: Caspase-9

Proteins and sites reported downstream:
1. Bcl2l1: Ser62 [REACH; PMID 29242808]
2. Chek1: Ser345 [REACH; PMID 31928997]
3. Tp53: Ser18 [REACH; PMID 25942376]
4. Trp53: Ser18 [REACH; PMID 25942376]